MapMan bin: DNA damage response > nucleotide excision repair (NER) > multi-functional TFIIh complex > core module > subunit TFB2
Species: Durio zibethinus
Database: MapMan bin assignment (PLAZA 5.0)
Identifier: 14.6.3.2.5
Parent bin: DNA damage response > nucleotide excision repair (NER) > multi-functional TFIIh complex > core module

Genes assigned to this bin (3):
- Duzib192G0974
- Duzib209G0004
- Duzib235G1364
